Protoheme biosynthesis in Decorospora gaudefroyi

Class: Porphyrin-containing compound metabolism. Proteins placed by automatic annotation (unreviewed entries).

Sub-pathway: protoheme from protoporphyrin-IX
Step 1 of 1: protoporphyrin ferrochelatase (EC 4.98.1.1). Genes: BDW02DRAFT_630031 (A0A6A5KGI8)
  heme b + 2 H(+) = protoporphyrin IX + Fe(2+) [RHEA:22584]
